Organism: Naumannella cuiyingiana. Proteins placed by automatic annotation (unreviewed entries).

Member: enoyl-[acyl-carrier-protein] reductase (NADH) (EC 1.3.1.9). Genes: GGQ54_002762 (A0A7Z0IM48)
  a 2,3-saturated acyl-[ACP] + NAD(+) = a (2E)-enoyl-[ACP] + NADH + H(+) [RHEA:10240]

Pathway: mycolic acid biosynthesis (lipid metabolism) in Naumannella cuiyingiana.
